AMP biosynthesis via salvage pathway in Lactovum miscens

Class: Purine metabolism. Proteins placed by automatic annotation (unreviewed entries).

Sub-pathway: AMP from ADP
Step 1 of 1: adenylate kinase (EC 2.7.4.3). Genes: adk (HNQ37_001380, A0A841CAQ6)
  AMP + ATP = 2 ADP [RHEA:12973]

Sub-pathway: AMP from adenine
Step 1 of 1: adenine phosphoribosyltransferase (EC 2.4.2.7). Genes: apt (HNQ37_000974, A0A841C5J5)
  AMP + diphosphate = 5-phospho-alpha-D-ribose 1-diphosphate + adenine [RHEA:16609]
